Organism: Brassica oleracea
Source: PlantRegMap
Method: promoter motif matches that lie in conserved elements or pass the FunTFBS conservation filter

Targets with a functional binding site (FunTFBS) (247):
LOC106304077, LOC106312453, LOC106308713, LOC106342616, LOC106297036, LOC106295374, LOC106340150, LOC106324785, LOC106339712, LOC106295557, LOC106343976, LOC106320910, LOC106319554, LOC106326943, LOC106342494, LOC106329843, LOC106300338, LOC106323413, LOC106324923, LOC106311665, LOC106335351, LOC106335473, LOC106294774, LOC106309787, LOC106312314,
LOC106338768, LOC106308055, LOC106334935, LOC106324745, LOC106306608, LOC106319248, LOC106300809, LOC106326972, LOC106294982, LOC106312944, LOC106336410, LOC106292608, LOC106337093, LOC106322590, LOC106328080, LOC106319663, LOC106328587, LOC106330974, LOC106315803, LOC106309214, LOC106319848, LOC106342091, LOC106320743, LOC106296725, LOC106315507,
LOC106293032, LOC106331745, LOC106336213, LOC106322124, LOC106344850, LOC106308325, LOC106298718, LOC106298695, LOC106327341, LOC106317851, LOC106331715, LOC106305790, LOC106317394, LOC106331691, LOC106336004, LOC106330568, LOC106331629, LOC106331295, LOC106292629, LOC106304060, LOC106310145, LOC106300796, LOC106340649, LOC106315809, LOC106299363,
LOC106292822, LOC106319575, LOC106343248, LOC106331985, LOC106336212, LOC106301572, LOC106336380, LOC106339737, LOC106327512, LOC106301916, LOC106318158, LOC106324819, LOC106334330, LOC106306808, LOC106297686, LOC106323594, LOC106325895, LOC106339284, LOC106328421, LOC106337302, LOC106337008, LOC106302979, LOC106327368, LOC106335749, LOC106334249,
LOC106298286, LOC106315977, LOC106309680, LOC106320527, LOC106296563, LOC106342745, LOC106336408, LOC106296559, LOC106331917, LOC106292591, LOC106294441, LOC106301624, LOC106316144, LOC106300014, LOC106323164, LOC106303875, LOC106304190, LOC106332412, LOC106294966, LOC106334425, LOC106293502, LOC106327801, LOC106293031, LOC106315345, LOC106307759,
TRNAE-CUC, LOC106313187, LOC106300761, LOC106324655, LOC106329128, LOC106317832, LOC106326528, LOC106312300, LOC106300241, LOC106300863, LOC106302098, LOC106314937, LOC106301728, LOC106312727, LOC106339465, LOC106300319, LOC106329325, LOC106305769, LOC106326480, LOC106340175, LOC106339791, LOC106325429, LOC106311875, LOC106310126, LOC106322821,
LOC106312817, LOC106297863, LOC106343252, LOC106335825, LOC106306198, LOC106331108, LOC106293902, LOC106307696, LOC106322473, LOC106334424, LOC106334189, LOC106336506, LOC106331884, LOC106327108, LOC106313083, LOC106318300, LOC106328514, LOC106340431, LOC106296246, LOC106304583, LOC106317655, LOC106333744, LOC106328284, LOC106331193, LOC106307189,
LOC106312301, LOC106341865, LOC106315180, LOC106329013, LOC106328945, LOC106329934, LOC106322971, TRNAD-GUC, LOC106311592, LOC106294440, LOC106318170, LOC106306358, LOC106327335, LOC106328724, LOC106302871, LOC106308110, LOC106329081, LOC106300957, LOC106298194, LOC106300927, LOC106318145, LOC106330543, LOC106292886, LOC106333282, LOC106325329,
LOC106307525, LOC106305866, LOC106343665, LOC106299643, LOC106327213, LOC106297911, LOC106293368, LOC106340739, LOC106341096, LOC106324278, LOC106308091, LOC106329297, LOC106336272, LOC106303677, LOC106318422, LOC106293648, LOC106324742, LOC106301430, LOC106315633, LOC106325187, LOC106295172, LOC106296489, LOC106335046, LOC106329285, LOC106344026,
LOC106328804, LOC106310994, LOC106296404, LOC106318314, LOC106292718, LOC106332820, LOC106323583, LOC106326309, LOC106332149, LOC106313165, LOC106334348, LOC106318479, LOC106344515, LOC106335608, LOC106301253, LOC106320372, LOC106323060, LOC106309330, LOC106317591, LOC106302226, LOC106298525, LOC106300540

Targets with a motif in a conserved element (992):
ccmC, LOC106292196, LOC106292258, LOC106292418, LOC106292433, LOC106292445, LOC106292460, LOC106292473, LOC106292510, LOC106292543, LOC106292564, LOC106292593, LOC106292596, LOC106292664, LOC106292722, LOC106292754, LOC106292819, LOC106292856, LOC106292965, LOC106293072, LOC106293076, LOC106293104, LOC106293105, LOC106293158, LOC106293409,
LOC106293457, LOC106293488, LOC106293528, LOC106293590, LOC106293891, LOC106293938, LOC106294090, LOC106294098, LOC106294169, LOC106294180, LOC106294235, LOC106294322, LOC106294334, LOC106294428, LOC106294520, LOC106294587, LOC106294620, LOC106294657, LOC106294698, LOC106294768, LOC106294782, LOC106294789, LOC106294805, LOC106294927, LOC106294928,
LOC106294980, LOC106295056, LOC106295138, LOC106295144, LOC106295147, LOC106295160, LOC106295181, LOC106295234, LOC106295356, LOC106295357, LOC106295441, LOC106295493, LOC106295513, LOC106295562, LOC106295671, LOC106295763, LOC106295791, LOC106295875, LOC106295880, LOC106295905, LOC106295907, LOC106295971, LOC106296070, LOC106296077, LOC106296214,
LOC106296324, LOC106296344, LOC106296463, LOC106296492, LOC106296494, LOC106296508, LOC106296522, LOC106296552, LOC106296556, LOC106296580, LOC106296631, LOC106296662, LOC106296688, LOC106296691, LOC106296722, LOC106296729, LOC106296730, LOC106296775, LOC106296787, LOC106296850, LOC106296856, LOC106296881, LOC106296908, LOC106296934, LOC106297003,
LOC106297010, LOC106297333, LOC106297545, LOC106297702, LOC106297766, LOC106297767, LOC106297788, LOC106297867, LOC106297903, LOC106297928, LOC106298178, LOC106298204, LOC106298271, LOC106298298, LOC106298356, LOC106298407, LOC106298477, LOC106298537, LOC106298553, LOC106298566, LOC106298573, LOC106298645, LOC106298665, LOC106298674, LOC106298685,
LOC106298730, LOC106298967, LOC106299042, LOC106299213, LOC106299217, LOC106299267, LOC106299329, LOC106299423, LOC106299434, LOC106299530, LOC106299746, LOC106299777, LOC106299784, LOC106299821, LOC106299916, LOC106299917, LOC106299997, LOC106300023, LOC106300096, LOC106300161, LOC106300179, LOC106300185, LOC106300216, LOC106300217, LOC106300230,
LOC106300303, LOC106300361, LOC106300384, LOC106300453, LOC106300455, LOC106300497, LOC106300506, LOC106300507, LOC106300529, LOC106300580, LOC106300586, LOC106300593, LOC106300609, LOC106300724, LOC106300942, LOC106301056, LOC106301077, LOC106301143, LOC106301161, LOC106301166, LOC106301334, LOC106301425, LOC106301441, LOC106301451, LOC106301467,
LOC106301508, LOC106301528, LOC106301565, LOC106301609, LOC106301613, LOC106301639, LOC106301656, LOC106301790, LOC106301840, LOC106301876, LOC106301903, LOC106302140, LOC106302392, LOC106302412, LOC106302447, LOC106302488, LOC106302538, LOC106302727, LOC106302748, LOC106302859, LOC106302914, LOC106303120, LOC106303210, LOC106303268, LOC106303279,
LOC106303302, LOC106303423, LOC106303473, LOC106303565, LOC106303637, LOC106303696, LOC106303783, LOC106303836, LOC106303862, LOC106303972, LOC106304032, LOC106304039, LOC106304042, LOC106304079, LOC106304114, LOC106304220, LOC106304231, LOC106304266, LOC106304381, LOC106304601, LOC106304641, LOC106304861, LOC106304909, LOC106304924, LOC106304943,
LOC106305006, LOC106305110, LOC106305142, LOC106305152, LOC106305385, LOC106305397, LOC106305535, LOC106305575, LOC106305643, LOC106305706, LOC106305798, LOC106305801, LOC106305885, LOC106305898, LOC106305902, LOC106305930, LOC106305977, LOC106306000, LOC106306027, LOC106306050, LOC106306064, LOC106306125, LOC106306149, LOC106306213, LOC106306216,
LOC106306364, LOC106306389, LOC106306455, LOC106306458, LOC106306493, LOC106306529, LOC106306588, LOC106306595, LOC106306605, LOC106306626, LOC106306629, LOC106306669, LOC106306713, LOC106306728, LOC106306730, LOC106306759, LOC106306978, LOC106307016, LOC106307035, LOC106307039, LOC106307041, LOC106307042, LOC106307059, LOC106307191, LOC106307196,
LOC106307410, LOC106307612, LOC106307619, LOC106307643, LOC106307653, LOC106307746, LOC106307751, LOC106307756, LOC106307847, LOC106307865, LOC106307875, LOC106307883, LOC106307957, LOC106308067, LOC106308108, LOC106308320, LOC106308346, LOC106308348, LOC106308378, LOC106308420, LOC106308427, LOC106308708, LOC106308728, LOC106308777, LOC106308811,
LOC106309120, LOC106309237, LOC106309496, LOC106309544, LOC106309576, LOC106309603, LOC106309627, LOC106309659, LOC106309667, LOC106309669, LOC106309718, LOC106309767, LOC106309792, LOC106309798, LOC106309814, LOC106309816, LOC106309852, LOC106309862, LOC106309899, LOC106309941, LOC106309992, LOC106310003, LOC106310059, LOC106310075, LOC106310089,
LOC106310141, LOC106310185, LOC106310245, LOC106310490, LOC106310523, LOC106310546, LOC106310650, LOC106310667, LOC106310755, LOC106310776, LOC106310782, LOC106310790, LOC106310840, LOC106310856, LOC106310869, LOC106310939, LOC106311006, LOC106311217, LOC106311286, LOC106311288, LOC106311364, LOC106311411, LOC106311423, LOC106311474, LOC106311481,
LOC106311500, LOC106311547, LOC106311565, LOC106311567, LOC106311595, LOC106311654, LOC106311664, LOC106311692, LOC106311718, LOC106311723, LOC106311741, LOC106311764, LOC106311768, LOC106311769, LOC106311809, LOC106311840, LOC106311842, LOC106311906, LOC106311907, LOC106311926, LOC106311933, LOC106311936, LOC106311941, LOC106311943, LOC106311992,
LOC106311993, LOC106312037, LOC106312095, LOC106312110, LOC106312210, LOC106312262, LOC106312263, LOC106312264, LOC106312325, LOC106312353, LOC106312354, LOC106312413, LOC106312414, LOC106312441, LOC106312460, LOC106312474, LOC106312500, LOC106312543, LOC106312615, LOC106312637, LOC106312655, LOC106312656, LOC106312657, LOC106312682, LOC106312702,
LOC106312721, LOC106312809, LOC106313008, LOC106313022, LOC106313043, LOC106313071, LOC106313108, LOC106313135, LOC106313141, LOC106313147, LOC106313238, LOC106313267, LOC106313297, LOC106313350, LOC106313381, LOC106313396, LOC106313424, LOC106313426, LOC106313458, LOC106313521, LOC106313664, LOC106313669, LOC106313700, LOC106313746, LOC106313756,
LOC106313842, LOC106313887, LOC106313902, LOC106313933, LOC106313960, LOC106313975, LOC106314012, LOC106314043, LOC106314289, LOC106314338, LOC106314577, LOC106314617, LOC106314715, LOC106314791, LOC106314800, LOC106315128, LOC106315136, LOC106315175, LOC106315238, LOC106315302, LOC106315307, LOC106315585, LOC106315608, LOC106315668, LOC106315736,
LOC106315744, LOC106315756, LOC106315768, LOC106315798, LOC106315813, LOC106315848, LOC106315868, LOC106315918, LOC106315946, LOC106316046, LOC106316078, LOC106316090, LOC106316092, LOC106316155, LOC106316205, LOC106316340, LOC106316344, LOC106316399, LOC106316419, LOC106316433, LOC106316452, LOC106316523, LOC106316661, LOC106316682, LOC106316777,
LOC106316800, LOC106316815, LOC106316825, LOC106316856, LOC106317054, LOC106317063, LOC106317067, LOC106317125, LOC106317210, LOC106317213, LOC106317246, LOC106317288, LOC106317381, LOC106317408, LOC106317520, LOC106317636, LOC106317722, LOC106317743, LOC106317783, LOC106317818, LOC106317838, LOC106317925, LOC106317926, LOC106317974, LOC106317977,
LOC106317989, LOC106318001, LOC106318021, LOC106318035, LOC106318036, LOC106318045, LOC106318049, LOC106318085, LOC106318089, LOC106318099, LOC106318108, LOC106318117, LOC106318124, LOC106318125, LOC106318191, LOC106318214, LOC106318215, LOC106318249, LOC106318250, LOC106318264, LOC106318275, LOC106318298, LOC106318308, LOC106318313, LOC106318339,
LOC106318349, LOC106318477, LOC106318478, LOC106318513, LOC106318521, LOC106318531, LOC106318547, LOC106318550, LOC106318558, LOC106318559, LOC106318648, LOC106318677, LOC106318762, LOC106318894, LOC106318897, LOC106318931, LOC106318932, LOC106318934, LOC106318953, LOC106318954, LOC106318962, LOC106318965, LOC106318986, LOC106319021, LOC106319024,
LOC106319030, LOC106319034, LOC106319036, LOC106319038, LOC106319161, LOC106319167, LOC106319196, LOC106319210, LOC106319229, LOC106319238, LOC106319261, LOC106319281, LOC106319282, LOC106319298, LOC106319315, LOC106319316, LOC106319319, LOC106319326, LOC106319357, LOC106319385, LOC106319443, LOC106319448, LOC106319478, LOC106319494, LOC106319517,
LOC106319608, LOC106319691, LOC106319781, LOC106320021, LOC106320108, LOC106320147, LOC106320154, LOC106320164, LOC106320190, LOC106320214, LOC106320215, LOC106320311, LOC106320353, LOC106320422, LOC106320481, LOC106320483, LOC106320577, LOC106320587, LOC106320588, LOC106320599, LOC106320716, LOC106321206, LOC106321220, LOC106321272, LOC106321609,
LOC106321863, LOC106322088, LOC106322445, LOC106322685, LOC106322694, LOC106322712, LOC106322713, LOC106322728, LOC106322756, LOC106322796, LOC106322862, LOC106322967, LOC106323122, LOC106323169, LOC106323199, LOC106323301, LOC106323329, LOC106323441, LOC106323692, LOC106323727, LOC106323870, LOC106323905, LOC106324051, LOC106324096, LOC106324136,
LOC106324170, LOC106324174, LOC106324226, LOC106324347, LOC106324412, LOC106324830, LOC106324880, LOC106324933, LOC106324959, LOC106325019, LOC106325136, LOC106325137, LOC106325380, LOC106325488, LOC106325530, LOC106325591, LOC106325645, LOC106325714, LOC106325836, LOC106325851, LOC106325859, LOC106325927, LOC106326064, LOC106326092, LOC106326149,
LOC106326256, LOC106326301, LOC106326668, LOC106326714, LOC106326718, LOC106326763, LOC106326797, LOC106326873, LOC106326908, LOC106326932, LOC106326938, LOC106326961, LOC106326962, LOC106326976, LOC106326980, LOC106327025, LOC106327063, LOC106327098, LOC106327119, LOC106327222, LOC106327229, LOC106327254, LOC106327270, LOC106327291, LOC106327295,
LOC106327320, LOC106327328, LOC106327350, LOC106327352, LOC106327377, LOC106327465, LOC106327521, LOC106327524, LOC106327564, LOC106327618, LOC106327820, LOC106327932, LOC106327946, LOC106327949, LOC106328010, LOC106328011, LOC106328020, LOC106328097, LOC106328104, LOC106328129, LOC106328178, LOC106328179, LOC106328340, LOC106328437, LOC106328438,
LOC106328460, LOC106328476, LOC106328543, LOC106328693, LOC106328850, LOC106328886, LOC106329000, LOC106329007, LOC106329020, LOC106329101, LOC106329157, LOC106329176, LOC106329207, LOC106329315, LOC106329335, LOC106329365, LOC106329367, LOC106329464, LOC106329473, LOC106329482, LOC106329615, LOC106329715, LOC106329787, LOC106329991, LOC106330093,
LOC106330169, LOC106330191, LOC106330251, LOC106330267, LOC106330285, LOC106330290, LOC106330452, LOC106330795, LOC106330924, LOC106330946, LOC106331029, LOC106331102, LOC106331230, LOC106331237, LOC106331259, LOC106331264, LOC106331276, LOC106331345, LOC106331370, LOC106331388, LOC106331434, LOC106331481, LOC106331487, LOC106331490, LOC106331491,
LOC106331569, LOC106331595, LOC106331620, LOC106331686, LOC106331709, LOC106331738, LOC106331789, LOC106331966, LOC106332091, LOC106332107, LOC106332173, LOC106332206, LOC106332232, LOC106332254, LOC106332409, LOC106332433, LOC106332497, LOC106332560, LOC106332594, LOC106332755, LOC106332811, LOC106332834, LOC106332852, LOC106332853, LOC106332898,
LOC106332963, LOC106332990, LOC106333057, LOC106333141, LOC106333157, LOC106333213, LOC106333358, LOC106333547, LOC106333658, LOC106333696, LOC106333782, LOC106333933, LOC106333939, LOC106333941, LOC106333959, LOC106333984, LOC106334090, LOC106334101, LOC106334268, LOC106334304, LOC106334445, LOC106334452, LOC106334453, LOC106334458, LOC106334460,
LOC106334476, LOC106334477, LOC106334484, LOC106334489, LOC106334491, LOC106334566, LOC106334602, LOC106334616, LOC106334624, LOC106334660, LOC106334669, LOC106334672, LOC106334687, LOC106334704, LOC106334721, LOC106334849, LOC106334850, LOC106334910, LOC106335053, LOC106335064, LOC106335080, LOC106335087, LOC106335090, LOC106335114, LOC106335165,
LOC106335228, LOC106335247, LOC106335297, LOC106335304, LOC106335331, LOC106335334, LOC106335338, LOC106335365, LOC106335421, LOC106335533, LOC106335535, LOC106335569, LOC106335671, LOC106335692, LOC106335726, LOC106335767, LOC106335787, LOC106335860, LOC106335952, LOC106335960, LOC106336010, LOC106336129, LOC106336175, LOC106336234, LOC106336251,
LOC106336315, LOC106336379, LOC106336459, LOC106336478, LOC106336484, LOC106336499, LOC106336504, LOC106336513, LOC106336584, LOC106336656, LOC106336791, LOC106336911, LOC106336919, LOC106337067, LOC106337078, LOC106337097, LOC106337102, LOC106337111, LOC106337179, LOC106337253, LOC106337298, LOC106337307, LOC106337375, LOC106337396, LOC106337412,
LOC106337447, LOC106337478, LOC106337613, LOC106337634, LOC106337678, LOC106337680, LOC106338582, LOC106338597, LOC106338640, LOC106338644, LOC106338670, LOC106338802, LOC106338899, LOC106338976, LOC106339162, LOC106339364, LOC106339392, LOC106339408, LOC106339448, LOC106339474, LOC106339520, LOC106339587, LOC106339640, LOC106339793, LOC106339810,
LOC106339905, LOC106339967, LOC106339979, LOC106340063, LOC106340068, LOC106340177, LOC106340203, LOC106340301, LOC106340323, LOC106340497, LOC106340784, LOC106340922, LOC106341093, LOC106341252, LOC106341405, LOC106341490, LOC106341601, LOC106341691, LOC106341692, LOC106341708, LOC106341723, LOC106341773, LOC106341861, LOC106341894, LOC106341928,
LOC106341945, LOC106341960, LOC106341974, LOC106342068, LOC106342381, LOC106342413, LOC106342463, LOC106342604, LOC106342634, LOC106342697, LOC106342801, LOC106342824, LOC106342832, LOC106343086, LOC106343109, LOC106343147, LOC106343164, LOC106343203, LOC106343329, LOC106343341, LOC106343485, LOC106343487, LOC106343509, LOC106343510, LOC106343515,
LOC106343554, LOC106343580, LOC106343602, LOC106343686, LOC106343817, LOC106343837, LOC106343849, LOC106343961, LOC106343991, LOC106344015, LOC106344150, LOC106344272, LOC106344282, LOC106344353, LOC106344366, LOC106344393, LOC106344456, LOC106344562, LOC106344568, LOC106344884, LOC106344980, LOC106344998, LOC106345011, orf116, TRNAA-AGC,
TRNAF-GAA, TRNAG-GCC, TRNAH-GUG, TRNAI-AAU, TRNAK-UUU, TRNAL-AAG, TRNAL-CAG, TRNAP-UGG, TRNAQ-CUG, TRNAS-CGA, TRNAS-GCU, TRNAS-UGA, TRNAT-AGU, TRNAT-CGU, TRNAT-UGU, TRNAV-AAC, TRNAW-CCA

Regulon: LOC106316758 targets
Product: ethylene-responsive transcription factor ERF109
